EMBL GEMs Mycobacterium fortuitum CT6: Transport
Organism: Mycobacterium fortuitum CT6
95 reactions and 83 genes.
The model file names no subsystems; reactions are grouped by the subsystem or pathway that their identifiers have in BiGG, VMH, KEGG or MetaCyc, so a group may be only a fragment of its pathway.

reaction | equation | compartment | EC | gene rule | PMID
2PGLYCt6: 2 Phosphoglycolate transport inout via proton symport | H+ [extracellular space] + 2-Phosphoglycolate [extracellular space] <-> 2-Phosphoglycolate [cytosol] + H+ [cytosol] | several | - | - | -
ABTt_1: L arabinitol transport via passive diffusion | L Arabinitol [extracellular space] <-> L Arabinitol [cytosol] | several | - | - | -
ACGApts: N-Acetyl-D-glucosamine transport via PEP:Pyr PTS | Phosphoenolpyruvate [cytosol] + N-Acetyl-D-glucosamine [extracellular space] -> N-Acetyl-D-glucosamine 6-phosphate [cytosol] + Pyruvate [cytosol] | several | - | OF855_RS00335 and WP_054600681.1 and WP_074416747.1 | -
ACYSBMNt | Acetyl-cystine-bimane [cytosol] <-> Acetyl-cystine-bimane [extracellular space] | several | - | - | -
ADNt2: Adenosine transport in via proton symport | Adenosine [extracellular space] + H+ [extracellular space] -> Adenosine [cytosol] + H+ [cytosol] | several | - | WP_054602749.1 | -
ARBt2r: L-arabinose transport via proton symport | L-Arabinose [extracellular space] + H+ [extracellular space] <-> L-Arabinose [cytosol] + H+ [cytosol] | several | - | WP_003883860.1 | -
BALAt2r: Beta Alanine transport in via proton symport | Beta-Alanine [extracellular space] + H+ [extracellular space] -> Beta-Alanine [cytosol] + H+ [cytosol] | several | - | OF855_RS24785 | -
BMNt | Bimane [cytosol] <-> Bimane [extracellular space] | several | - | - | -
BUTSabc: Butanesulfonate transport via ABC system | ATP [cytosol] + H2O [cytosol] + Butanesulfonate [extracellular space] -> ADP [cytosol] + H+ [cytosol] + Phosphate [cytosol] + Butanesulfonate [cytosol] | several | - | WP_054601013.1 and WP_054603245.1 and WP_054604271.1 | -
CAt4: Calcium transport inout via proton antiporter | Calcium [cytosol] + H+ [extracellular space] <-> H+ [cytosol] + Calcium [extracellular space] | several | - | WP_054604273.1 | -
CD2abc1: Cadmium transport out via ABC system | ATP [cytosol] + Cadmium [cytosol] + H2O [cytosol] -> ADP [cytosol] + H+ [cytosol] + Phosphate [cytosol] + Cadmium [extracellular space] | several | 3.6.3.46 | WP_036432573.1 or WP_054603507.1 | -
CD2t4: Cadminum transport out via antiport | Cadmium [cytosol] + H+ [extracellular space] + Potassium [extracellular space] -> H+ [cytosol] + Potassium [cytosol] + Cadmium [extracellular space] | several | - | OF855_RS03685 | -
CEL6abc: Oligo-cellulose (6) transport via ABC system | ATP [cytosol] + H2O [cytosol] + Cellulose (n=6 repeating units) [extracellular space] -> ADP [cytosol] + H+ [cytosol] + Phosphate [cytosol] + Cellulose (n=6 repeating units) [cytosol] | several | - | - | -
CHLabc: Choline transport via ABC system | ATP [cytosol] + H2O [cytosol] + Choline [extracellular space] -> ADP [cytosol] + Choline [cytosol] + H+ [cytosol] + Phosphate [cytosol] | several | - | OF855_RS28935 and WP_054603687.1 and WP_054603688.1 and WP_054603689.1 | -
CHOLSabc_1: Choline sulfate transport in via ABC system | ATP [cytosol] + H2O [cytosol] + Choline sulfate [extracellular space] -> ADP [cytosol] + H+ [cytosol] + Phosphate [cytosol] + Choline sulfate [cytosol] | several | - | - | -
COBALTt5: Cobalt (Co+2) transport via diffusion (extracellular to cytoplasm) | Co2+ [cytosol] <-> Co2+ [extracellular space] | several | - | WP_054602994.1 | -
CRNabc: L-carnitine transport via ABC system | ATP [cytosol] + H2O [cytosol] + L-Carnitine [extracellular space] -> ADP [cytosol] + L-Carnitine [cytosol] + H+ [cytosol] + Phosphate [cytosol] | several | - | OF855_RS28935 and WP_054603687.1 and WP_054603688.1 and WP_054603689.1 | -
CSNt2: Cytosine transport in via proton symport | Cytosine [extracellular space] + H+ [extracellular space] -> Cytosine [cytosol] + H+ [cytosol] | several | - | WP_003883891.1 or WP_054602749.1 | -
CTBTabc: Crotonobetaine transport in via ABC system | ATP [cytosol] + H2O [cytosol] + Crotonobetaine [extracellular space] -> ADP [cytosol] + Crotonobetaine [cytosol] + H+ [cytosol] + Phosphate [cytosol] | several | - | - | -
CYTDt2: Cytidine transport in via proton symport | Cytidine [extracellular space] + H+ [extracellular space] -> Cytidine [cytosol] + H+ [cytosol] | several | - | - | -
DACTt3: Diacetyl transport out via proton antiport | H+ [extracellular space] + Diacetyl [cytosol] -> H+ [cytosol] + Diacetyl [extracellular space] | several | - | - | -
DALAt2r: D-alanine transport via proton symport | D-Alanine [extracellular space] + H+ [extracellular space] <-> D-Alanine [cytosol] + H+ [cytosol] | several | - | WP_054602414.1 | -
DSERt2: D-serine transport via proton symport | H+ [extracellular space] + D-Serine [extracellular space] <-> H+ [cytosol] + D-Serine [cytosol] | several | - | WP_054602414.1 | -
ETHAt6: Ethanolamine transport inout via proton symport | Ethanolamine [extracellular space] + H+ [extracellular space] -> Ethanolamine [cytosol] + H+ [cytosol] | several | - | WP_004571544.1 | -
ETHSabc: Ethanesulfonate transport via ABC system | ATP [cytosol] + H2O [cytosol] + Ethanesulfonate [extracellular space] -> ADP [cytosol] + H+ [cytosol] + Phosphate [cytosol] + Ethanesulfonate [cytosol] | several | - | WP_054601013.1 and WP_054603245.1 and WP_054604271.1 | -
FE2abc: Iron (II) transport via ABC system | ATP [cytosol] + H2O [cytosol] + Fe2+ [extracellular space] -> ADP [cytosol] + Fe2+ [cytosol] + H+ [cytosol] + Phosphate [cytosol] | several | - | era or WP_054602725.1 or (WP_054603797.1 and WP_054603798.1) | -
FE3abc: Iron (III) transport via ABC system | ATP [cytosol] + H2O [cytosol] + Fe3+ [extracellular space] -> ADP [cytosol] + Fe3+ [cytosol] + H+ [cytosol] + Phosphate [cytosol] | several | 3.6.3.30 | WP_054603797.1 and WP_054603798.1 | -
FE3t: Ferric iron uptake, plasma membrane | Fe3+ [extracellular space] -> Fe3+ [cytosol] | several | - | WP_003884998.1 and WP_054603173.1 and WP_054603174.1 | -
FRUpts: D-fructose transport via PEP:Pyr PTS | Phosphoenolpyruvate [cytosol] + D-Fructose [extracellular space] -> D-Fructose 1-phosphate [cytosol] + Pyruvate [cytosol] | several | - | WP_054600678.1 or (OF855_RS00335 and WP_054600678.1 and WP_054600681.1) | -
FRUt3: D-fructose transport in via proton symport (periplasm) | D-Fructose [periplasm] + H+ [periplasm] -> D-Fructose [cytosol] + H+ [cytosol] | several | - | WP_054602565.1 | -
FUMt2r: Fumarate reversible transport via symport | Fumarate [extracellular space] + H+ [extracellular space] <-> Fumarate [cytosol] + H+ [cytosol] | several | - | WP_054603128.1 | -
GALt2: D galactose transport in via proton symport | D-Galactose [extracellular space] + H+ [extracellular space] -> D-Galactose [cytosol] + H+ [cytosol] | several | - | WP_003883860.1 | -
GAMpts: D-glucosamine transport via PEP:Pyr PTS | Phosphoenolpyruvate [cytosol] + D-Glucosamine [extracellular space] -> D-Glucosamine 6-phosphate [cytosol] + Pyruvate [cytosol] | several | - | OF855_RS00335 and WP_054600681.1 and WP_074416747.1 | -
GLCabc: D-glucose transport via ABC system | ATP [cytosol] + H2O [cytosol] + D-Glucose [extracellular space] -> ADP [cytosol] + D-Glucose [cytosol] + H+ [cytosol] + Phosphate [cytosol] | several | 3.6.3.17 | OF855_RS22430 and WP_038564950.1 and WP_054602995.1 | -
GLCpts: D-glucose transport via PEP:Pyr PTS | Phosphoenolpyruvate [cytosol] + D-Glucose [extracellular space] -> D-Glucose 6-phosphate [cytosol] + Pyruvate [cytosol] | several | - | (OF855_RS10255 and WP_074416747.1) or (OF855_RS00335 and WP_054600681.1 and WP_074416747.1) | -
GLNabc: L-glutamine transport via ABC system | ATP [cytosol] + H2O [cytosol] + L-Glutamine [extracellular space] -> ADP [cytosol] + L-Glutamine [cytosol] + H+ [cytosol] + Phosphate [cytosol] | several | 3.6.3.21 | (WP_003883680.1 and WP_074404897.1) or (OF855_RS12710 and OF855_RS12720 and WP_003885838.1 and WP_054602072.1) | -
GLUabc: L-glutamate transport via ABC system | ATP [cytosol] + H2O [cytosol] + L-Glutamate [extracellular space] -> ADP [cytosol] + L-Glutamate [cytosol] + H+ [cytosol] + Phosphate [cytosol] | several | 3.6.3.21 | OF855_RS23625 and WP_074404890.1 | -
GLUCAN2abc: Glucan transport via ATP transporter | ATP [cytosol] + H2O [cytosol] + Beta-1,3/1,4-glucan (Barley, n=6, Glc beta1->3,4 Glc) [extracellular space] -> ADP [cytosol] + H+ [cytosol] + Phosphate [cytosol] + Beta-1,3/1,4-glucan (Barley, n=6, Glc beta1->3,4 Glc) [cytosol] | several | - | - | -
GLUCANabc: Glucan transport via ATP transporter | ATP [cytosol] + H2O [cytosol] + Beta-1,3/1,4-glucan (Barley, n=4, Glc beta1->3,4 Glc) [extracellular space] -> ADP [cytosol] + H+ [cytosol] + Phosphate [cytosol] + Beta-1,3/1,4-glucan (Barley, n=4, Glc beta1->3,4 Glc) [cytosol] | several | - | - | -
GLY3Pt2: Glycerol 3 phosphate transport in via proton symport | Glycerol 3-phosphate [extracellular space] + H+ [extracellular space] -> Glycerol 3-phosphate [cytosol] + H+ [cytosol] | several | - | WP_054603691.1 | -
GLYBabc: Glycine betaine transport via ABC system | ATP [cytosol] + H2O [cytosol] + Glycine betaine [extracellular space] -> ADP [cytosol] + Glycine betaine [cytosol] + H+ [cytosol] + Phosphate [cytosol] | several | - | OF855_RS28935 and WP_054603687.1 and WP_054603688.1 and WP_054603689.1 | -
GLYBt2r: Glycine betaine transport via proton symport, reversible | Glycine betaine [extracellular space] + H+ [extracellular space] <-> Glycine betaine [cytosol] + H+ [cytosol] | several | - | WP_054601694.1 | -
GLYC3Pt6: Glycerol-3-phosphate : phosphate antiporter | Phosphate [cytosol] + Glycerol 3-phosphate [extracellular space] -> Glycerol 3-phosphate [cytosol] + Phosphate [extracellular space] | several | - | WP_054603691.1 | -
HEXSabc: Hexanesulfonate transport via ABC system | ATP [cytosol] + H2O [cytosol] + Hexanesulfonate [extracellular space] -> ADP [cytosol] + H+ [cytosol] + Phosphate [cytosol] + Hexanesulfonate [cytosol] | several | - | WP_054601013.1 and WP_054603245.1 and WP_054604271.1 | -
HGt: Mercury transport | Hg2+ [extracellular space] <-> Hg2+ [cytosol] | several | - | WP_054602967.1 | -
HISt2r: L histidine reversible transport via proton symport | H+ [extracellular space] + L-Histidine [extracellular space] <-> H+ [cytosol] + L-Histidine [cytosol] | several | - | WP_003883620.1 or WP_054602403.1 | -
ID3ACALDt: Indoleacetaldehyde transport  extracellular | Indole 3 acetaldehyde [cytosol] <-> Indole 3 acetaldehyde [extracellular space] | several | - | - | -
INSt2: Inosine transport in via proton symport | H+ [extracellular space] + Inosine [extracellular space] -> H+ [cytosol] + Inosine [cytosol] | several | - | WP_054602749.1 | -
INSTt2: Inositol transport in via proton symport | H+ [extracellular space] + Myo-Inositol [extracellular space] <-> H+ [cytosol] + Myo-Inositol [cytosol] | several | - | - | -
ISTNTabc: Isethionate transport via ABC system | ATP [cytosol] + H2O [cytosol] + Isethionate [extracellular space] -> ADP [cytosol] + H+ [cytosol] + Phosphate [cytosol] + Isethionate [cytosol] | several | - | WP_054601013.1 and WP_054603245.1 and WP_054604271.1 | -
Kabc: Potassium ABC transporter | ATP [cytosol] + H2O [cytosol] + Potassium [extracellular space] -> ADP [cytosol] + H+ [cytosol] + Potassium [cytosol] + Phosphate [cytosol] | several | 3.6.3.12 | WP_003885138.1 and WP_003885140.1 and WP_054603167.1 | -
Kt1: Potassium transport via uniport (facilitated diffusion) | Potassium [extracellular space] -> Potassium [cytosol] | several | - | WP_054602891.1 | -
LCTSabc: Lactose transport via ABC system (import) | ATP [cytosol] + H2O [cytosol] + Lactose [extracellular space] -> ADP [cytosol] + H+ [cytosol] + Lactose [cytosol] + Phosphate [cytosol] | several | - | OF855_RS19340 and WP_038564662.1 and WP_054602667.1 | -
L_LACt3: L LACt3 | L-Lactate [cytosol] + H+ [extracellular space] -> H+ [cytosol] + L-Lactate [extracellular space] | several | - | OF855_RS01280 | -
LMN2abc: Laminoribiose transport via ABC-transporter | ATP [cytosol] + H2O [cytosol] + Laminaribiose [extracellular space] -> ADP [cytosol] + H+ [cytosol] + Phosphate [cytosol] + Laminaribiose [cytosol] | several | - | - | -
MALt2r: L malate reversible transport via proton symport | H+ [extracellular space] + L-Malate [extracellular space] <-> H+ [cytosol] + L-Malate [cytosol] | several | - | WP_054603128.1 | -
MALTabc: Maltose transport via ABC system | ATP [cytosol] + H2O [cytosol] + Maltose [extracellular space] -> ADP [cytosol] + H+ [cytosol] + Maltose [cytosol] + Phosphate [cytosol] | several | 3.6.3.19 | OF855_RS22430 and WP_038564950.1 and WP_054602995.1 | -
MALTHPabc | ATP [cytosol] + H2O [cytosol] + Maltoheptaose [extracellular space] -> ADP [cytosol] + H+ [cytosol] + Maltoheptaose [cytosol] + Phosphate [cytosol] | several | - | OF855_RS22430 and WP_038564950.1 and WP_054602995.1 | -
MGt5: Magnesium transport in/out via permease (no H+) | Magnesium [extracellular space] -> Magnesium [cytosol] | several | - | OF855_RS22455 or WP_054602994.1 or WP_054603639.1 | -
MNt2: Manganese transport in via proton symport | H+ [extracellular space] + Mn2+ [extracellular space] -> H+ [cytosol] + Mn2+ [cytosol] | several | - | WP_054601385.1 | -
MSO3abc: Methanesulfonate transport via ABC system | ATP [cytosol] + H2O [cytosol] + Methanesulfonate [extracellular space] -> ADP [cytosol] + H+ [cytosol] + Methanesulfonate [cytosol] + Phosphate [cytosol] | several | - | WP_054601013.1 and WP_054603245.1 and WP_054604271.1 | -
NAt3_2: Sodium proton antiporter (H:NA is 2) | Sodium [cytosol] + 2 H+ [extracellular space] -> 2 H+ [cytosol] + Sodium [extracellular space] | several | - | nhaA | -
NIabc: Nickel transport via ABC system | ATP [cytosol] + H2O [cytosol] + Nickel [extracellular space] -> ADP [cytosol] + H+ [cytosol] + Nickel [cytosol] + Phosphate [cytosol] | several | 3.6.3.24 | nicT | -
NO3t7: Nitrate transport in via nitrite antiport | Nitrite [cytosol] + Nitrate [extracellular space] -> Nitrate [cytosol] + Nitrite [extracellular space] | several | - | WP_038564999.1 | -
OAO5t3pp: O-antigen unit (O5) translocase | H+ [periplasm] + Undecaprenyl diphosphate galactose-rhamnose-mannose-abequose-acetyl [cytosol] -> H+ [cytosol] + Undecaprenyl diphosphate galactose-rhamnose-mannose-abequose-acetyl [periplasm] | several | - | - | -
OAO5t3ex: O-antigen unit (O5) translocase | Undecaprenyl diphosphate galactose-rhamnose-mannose-abequose-acetyl [periplasm] -> Undecaprenyl diphosphate galactose-rhamnose-mannose-abequose-acetyl [extracellular space] | several | - | - | -
PACt2r | H+ [extracellular space] + Phenylacetic acid [extracellular space] <-> H+ [cytosol] + Phenylacetic acid [cytosol] | several | - | - | -
PDIMAT: Pdima translocase | Phthiocerol dimycocerosate A (Mtb) [cytosol] -> Phthiocerol dimycocerosate A (Mtb) [extracellular space] | several | - | OF855_RS13960 | -
PHEt2r: L phenylalanine reversible transport via proton symport | H+ [extracellular space] + L-Phenylalanine [extracellular space] <-> H+ [cytosol] + L-Phenylalanine [cytosol] | several | - | WP_054602403.1 | -
PIabc: Phosphate transport via ABC system | ATP [cytosol] + H2O [cytosol] + Phosphate [extracellular space] -> ADP [cytosol] + H+ [cytosol] + 2 Phosphate [cytosol] | several | 3.6.3.27 | pstB | -
PROabc: L-proline transport via ABC system | ATP [cytosol] + H2O [cytosol] + L-Proline [extracellular space] -> ADP [cytosol] + H+ [cytosol] + Phosphate [cytosol] + L-Proline [cytosol] | several | - | OF855_RS28935 and WP_054603687.1 and WP_054603688.1 and WP_054603689.1 | -
RIBabc: D-ribose transport via ABC system | ATP [cytosol] + H2O [cytosol] + D-Ribose [extracellular space] -> ADP [cytosol] + H+ [cytosol] + Phosphate [cytosol] + D-Ribose [cytosol] | several | 3.6.3.17 | OF855_RS22430 and WP_038564950.1 and WP_054602995.1 | -
SERt2r: L serine reversible transport via proton symport | H+ [extracellular space] + L-Serine [extracellular space] <-> H+ [cytosol] + L-Serine [cytosol] | several | - | WP_054602414.1 | -
SKMt2 | H+ [extracellular space] + Shikimate [extracellular space] <-> H+ [cytosol] + Shikimate [cytosol] | several | - | WP_081015569.1 | -
SO4t2: Sulfate transport in via proton symport | H+ [extracellular space] + Sulfate [extracellular space] -> H+ [cytosol] + Sulfate [cytosol] | several | - | WP_054600723.1 or WP_054603749.1 | -
St: Sulfur diffusion | Sulfur [extracellular space] <-> Sulfur [cytosol] | several | - | none (spontaneous) | -
SULAabc: Sulfoacetate transport via ABC system | ATP [cytosol] + H2O [cytosol] + Sulfoacetate [extracellular space] -> ADP [cytosol] + H+ [cytosol] + Phosphate [cytosol] + Sulfoacetate [cytosol] | several | - | WP_054601013.1 and WP_054603245.1 and WP_054604271.1 | -
SULabc: Sulfate transport via ABC system | ATP [cytosol] + H2O [cytosol] + Sulfate [extracellular space] -> ADP [cytosol] + H+ [cytosol] + Phosphate [cytosol] + Sulfate [cytosol] | several | 3.6.3.25 | WP_054601083.1 or (OF855_RS19740 and cysW and WP_054602699.1 and WP_054602700.1) | -
TAURabc: Taurine transport via ABC system | ATP [cytosol] + H2O [cytosol] + Taurine [extracellular space] -> ADP [cytosol] + H+ [cytosol] + Phosphate [cytosol] + Taurine [cytosol] | several | 3.6.3.36 | (OF855_RS00555 and OF855_RS00560 and OF855_RS00565) or (WP_054601013.1 and WP_054603245.1 and WP_054604271.1) | -
THRt2r: L threonine reversible transport via proton symport | H+ [extracellular space] + L-Threonine [extracellular space] <-> H+ [cytosol] + L-Threonine [cytosol] | several | - | WP_054602361.1 | -
TREabc: Trehalose  transport via ABC system | ATP [cytosol] + H2O [cytosol] + Trehalose [extracellular space] -> ADP [cytosol] + H+ [cytosol] + Phosphate [cytosol] + Trehalose [cytosol] | several | - | OF855_RS22430 and WP_038564950.1 and WP_054602995.1 | -
TRPt2r: L tryptophan reversible transport via proton symport | H+ [extracellular space] + L-Tryptophan [extracellular space] <-> H+ [cytosol] + L-Tryptophan [cytosol] | several | - | WP_054602403.1 | -
TSULabc: Thiosulfate transport via ABC system | ATP [cytosol] + H2O [cytosol] + Thiosulfate [extracellular space] -> ADP [cytosol] + H+ [cytosol] + Phosphate [cytosol] + Thiosulfate [cytosol] | several | 3.6.3.25 | WP_054601083.1 or (OF855_RS19740 and cysW and WP_054602699.1 and WP_054602700.1) | -
TYRt2r: L tyrosine reversible transport via proton symport | H+ [extracellular space] + L-Tyrosine [extracellular space] <-> H+ [cytosol] + L-Tyrosine [cytosol] | several | - | WP_054602403.1 | -
URAt2: Uracil transport in via proton symport | H+ [extracellular space] + Uracil [extracellular space] -> H+ [cytosol] + Uracil [cytosol] | several | - | WP_054601082.1 or WP_054604131.1 | -
XYL3abc: Xylotriose ABC transport | ATP [cytosol] + H2O [cytosol] + Xylotriose [extracellular space] -> ADP [cytosol] + H+ [cytosol] + Phosphate [cytosol] + Xylotriose [cytosol] | several | - | - | -
XYLabc: D-xylose transport via ABC system | ATP [cytosol] + H2O [cytosol] + D-Xylose [extracellular space] -> ADP [cytosol] + H+ [cytosol] + Phosphate [cytosol] + D-Xylose [cytosol] | several | - | OF855_RS22430 and WP_038564950.1 and WP_054602995.1 | -
XYLBabc: Xylobiose ABC transport | ATP [cytosol] + H2O [cytosol] + Xylobiose [extracellular space] -> ADP [cytosol] + H+ [cytosol] + Phosphate [cytosol] + Xylobiose [cytosol] | several | - | - | -
XYLt2: D-xylose transport in via proton symport | H+ [extracellular space] + D-Xylose [extracellular space] -> H+ [cytosol] + D-Xylose [cytosol] | several | - | WP_054602249.1 | -
BTDt6_RR: Butanediol transport inout via proton symport | H+ [extracellular space] + R R 2 3 Butanediol [extracellular space] -> H+ [cytosol] + R R 2 3 Butanediol [cytosol] | several | - | - | -
BTDt_RR: R R  butanediol transport | R R 2 3 Butanediol [cytosol] <-> R R 2 3 Butanediol [extracellular space] | several | - | - | -
CITt15: Citrate transport in via Zn complex | Citrate [extracellular space] + H+ [extracellular space] + Zinc [extracellular space] -> Citrate [cytosol] + H+ [cytosol] + Zinc [cytosol] | several | - | - | -
ZN2t4: Zinc transport out via antiport | Zinc [cytosol] + H+ [extracellular space] + Potassium [extracellular space] -> H+ [cytosol] + Potassium [cytosol] + Zinc [extracellular space] | several | - | OF855_RS03685 | -
Cuabc: Copper transport via ABC system | ATP [cytosol] + H2O [cytosol] + Cu2+ [extracellular space] -> ADP [cytosol] + Cu2+ [cytosol] + H+ [cytosol] + Phosphate [cytosol] | several | 3.6.3.4 | WP_054602780.1 | -
Cut1: Copper export via ATPase | ATP [cytosol] + Cu2+ [cytosol] + H2O [cytosol] -> ADP [cytosol] + H+ [cytosol] + Phosphate [cytosol] + Cu2+ [extracellular space] | several | 3.6.3.4 | WP_054601375.1 or WP_054602780.1 or WP_054602966.1 or WP_054603753.1 | -